L-homocysteine biosynthesis in Pollutimonas bauzanensis

Class: Amino-acid biosynthesis. Proteins placed by automatic annotation (unreviewed entries).

Sub-pathway: L-homocysteine from S-adenosyl-L-homocysteine
Step 1 of 1: adenosylhomocysteinase (EC 3.13.2.1). Genes: ahcY (SAMN04488135_103275, A0A1M5T5G5)
  S-adenosyl-L-homocysteine + H2O = L-homocysteine + adenosine [RHEA:21708]
